Entner-Doudoroff pathway II (non-phosphorylative) in Chlorella ohadii
Subsystem of Chlorella Ohadii GEM (fayazsoleymani/c_ohadii_GEM), a genome-scale metabolic model of Chlorella ohadii. It holds 4 reactions and 7 genes.
The model file names no subsystems; reactions are grouped by the subsystem or pathway that their identifiers have in BiGG, VMH, KEGG or MetaCyc, so a group may be only a fragment of its pathway.

reaction | equation | compartment | EC | gene rule | PMID
pyruvate:ferredoxin oxidoreductase;pyruvate synthase;pyruvate-ferredoxin oxidoreductase;pyruvate ferredoxin oxidoreductase | CoA + pyruvate + 2 Oxidized-ferredoxins -> acetyl-CoA + CO2 + H+ + 2 Reduced-ferredoxins | cytoplasm | 1.2.7.1 | KAI7839640.1 | -
gluconolactonase | D-glucono-1,5-lactone [cytoplasm] + H2O [cytoplasm] + 4.86403e-06 prot_KAI7840589.1 [0] -> D-gluconate [cytoplasm] + H+ [cytoplasm] | several | 3.1.1.17 | KAI7843164.1 | -
D-glyceraldehyde dehydrogenase | Acceptor + D-glyceraldehyde + H2O -> Donor-H2 + H+ + (R)-glycerate | cytoplasm | 1.2.99.8 | KAI7838277.1 or KAI7843054.1 or KAI7843680.1 or KAI7845087.1 | -
phosphoglycerate enolase;phosphopyruvate hydratase | phosphoenolpyruvate + H2O -> 2-phospho-D-glycerate | cytoplasm | 4.2.1.11 | KAI7836164.1 | -